One subsystem of EMBL GEMs Thermocrispum municipale DSM 44069, a genome-scale metabolic model of Thermocrispum municipale DSM 44069: 3 reactions and 7 genes.
The model file names no subsystems; reactions are grouped by the subsystem or pathway that their identifiers have in BiGG, VMH, KEGG or MetaCyc, so a group may be only a fragment of its pathway.

- Crotonoyl-CoA + H+ + Nicotinamide adenine dinucleotide - reduced => Butanoyl-CoA + Nicotinamide adenine dinucleotide in the cytosol. Acyl-CoA dehydrogenase (butanoyl-CoA) (EC 1.3.99.2), encoded by WP_028849583.1 or WP_028852310.1 or WP_084612461.1.
- H+ + Trans-Hex-2-enoyl-CoA + Nicotinamide adenine dinucleotide - reduced => Hexanoyl-CoA (n-C6:0CoA) + Nicotinamide adenine dinucleotide in the cytosol. Acyl-CoA dehydrogenase (hexanoyl-CoA) (EC 1.3.1.44), encoded by WP_028849583.1.
- ATP + Coenzyme A + Tetradecanoate (n-C14:0) => AMP + Diphosphate + Tetradecanoyl-CoA (n-C14:0CoA) in the cytosol. Fatty acid  CoA ligase  tetradecanoate, encoded by WP_028849679.1 or WP_028849742.1 or WP_028849919.1 or WP_028851787.1.

Subsystem: Fatty Acid Degradation